Organism: Duganella radicis. Proteins placed by automatic annotation (unreviewed entries).

Sub-pathway: glycine from L-threonine
Step 2 of 2: glycine C-acetyltransferase (EC 2.3.1.29). Genes: kbl (GM676_00775, A0A6L6PAS7)
  glycine + acetyl-CoA = (2S)-2-amino-3-oxobutanoate + CoA [RHEA:20736]

Pathway: L-threonine degradation via oxydo-reductase pathway (amino-acid degradation) in Duganella radicis.
